Protein lipoylation via endogenous pathway in Pleomorphomonas carboxyditropha

Class: Protein modification. Proteins placed by automatic annotation (unreviewed entries).

Sub-pathway: protein N(6)-(lipoyl)lysine from octanoyl-[acyl-carrier-protein]
Step 1 of 2: lipoyl(octanoyl) transferase (EC 2.3.1.181). Genes: lipB (CJ014_04380, A0A2G9X2Y6)
  octanoyl-[ACP] + L-lysyl-[protein] = N(6)-octanoyl-L-lysyl-[protein] + holo-[ACP] + H(+) [RHEA:17665]
Step 2 of 2: lipoyl synthase (EC 2.8.1.8). Genes: lipA (CJ014_02445, A0A2G9X1Y6)
  [[Fe-S] cluster scaffold protein carrying a second [4Fe-4S](2+) cluster] + N(6)-octanoyl-L-lysyl-[protein] + 2 oxidized [2Fe-2S]-[ferredoxin] + 2 S-adenosyl-L-methionine + 4 H(+) = [[Fe-S] cluster scaffold protein] + N(6)-[(R)-dihydrolipoyl]-L-lysyl-[protein] + 4 Fe(3+) + 2 hydrogen sulfide + 2 5'-deoxyadenosine + 2 L-methionine + 2 reduced [2Fe-2S]-[ferredoxin] [RHEA:16585]
